Organism: Bartonella kosoyi. Proteins placed by automatic annotation (unreviewed entries).

Sub-pathway: lipid IV(A) from (3R)-3-hydroxytetradecanoyl-[acyl-carrier-protein] and UDP-N-acetyl-alpha-D-glucosamine
Step 1 of 6: acyl-[acyl-carrier-protein]--UDP-N-acetylglucosamine O-acyltransferase (EC 2.3.1.129). Genes: lpxA (D1093_06080, A0A5B9CXK5)
  a (3R)-hydroxyacyl-[ACP] + UDP-N-acetyl-alpha-D-glucosamine = a UDP-3-O-[(3R)-3-hydroxyacyl]-N-acetyl-alpha-D-glucosamine + holo-[ACP] [RHEA:67812]
Step 2 of 6: UDP-3-O-acyl-N-acetylglucosamine deacetylase (EC 3.5.1.108). Genes: lpxC (D1093_07830, A0A5B9CXU9)
  a UDP-3-O-[(3R)-3-hydroxyacyl]-N-acetyl-alpha-D-glucosamine + H2O = a UDP-3-O-[(3R)-3-hydroxyacyl]-alpha-D-glucosamine + acetate [RHEA:67816]
Step 6 of 6: tetraacyldisaccharide 4'-kinase (EC 2.7.1.130). Genes: lpxK (D1093_02660, A0A5B9CV47)
  a lipid A disaccharide + ATP = a lipid IVA + ADP + H(+) [RHEA:67840]

Pathway: lipid IV(A) biosynthesis (glycolipid biosynthesis) in Bartonella kosoyi.
